Adenosylcobalamin biosynthesis in Paenibacillus herberti

Class: Cofactor biosynthesis. Proteins placed by automatic annotation (unreviewed entries).

Sub-pathway: adenosylcobalamin from cob(II)yrinate a,c-diamide
Step 2 of 7: corrinoid adenosyltransferase (EC 2.5.1.17). Genes: CGZ75_11280 (A0A229P5H7)
  2 cob(II)alamin + reduced [electron-transfer flavoprotein] + 2 ATP = 2 adenosylcob(III)alamin + 2 triphosphate + oxidized [electron-transfer flavoprotein] + 3 H(+) [RHEA:28671]
  2 cob(II)yrinate a,c diamide + reduced [electron-transfer flavoprotein] + 2 ATP = 2 adenosylcob(III)yrinate a,c-diamide + 2 triphosphate + oxidized [electron-transfer flavoprotein] + 3 H(+) [RHEA:11528]
